MapMan bin: Protein biosynthesis > ribosome biogenesis > large ribosomal subunit (LSU) > LSU proteome > component RPL40
Species: Oryza brachyantha
Database: MapMan bin assignment (PLAZA 5.0)
Identifier: 17.1.2.1.43
Parent bin: Protein biosynthesis > ribosome biogenesis > large ribosomal subunit (LSU) > LSU proteome

Genes assigned to this bin (7):
LOC102701170, LOC102711070, OB03G19780, OB03G19800, OB03G21440, OB09G20950, OB09G26830
